Protein modification > targeting peptide maturation > mitochondrion > IMP inner mitochondrial membrane signal peptidase heterodimer > component IMP1
Utricularia gibba, MapMan bin assignment (PLAZA 5.0)

Identifier: 18.11.2.1.1
Parent bin: Protein modification > targeting peptide maturation > mitochondrion > IMP inner mitochondrial membrane signal peptidase heterodimer

Genes assigned to this bin (2):
- unitig_62.g23291
- unitig_8.g3551
